MapMan bin: Cellular respiration > glycolysis > cytosolic glycolysis > phosphoglycerate mutase
Species: Oropetium thomaeum
Database: MapMan bin assignment (PLAZA 5.0)
Identifier: 2.1.1.6
Parent bin: Cellular respiration > glycolysis > cytosolic glycolysis

Genes assigned to this bin (2):
- Ot_Chr10_g16883
- Ot_Chr5_g15493
